One subsystem of 16bestgem Pythium ultimum, a genome-scale metabolic model of Globisporangium ultimum: 8 reactions and 8 genes.

1. ATP:1D-myo-inositol 1,3,4,5,6-pentakisphosphate 2-phosphotransferase
   ATP + D-myo-inositol 1,3,4,5,6-pentakisphosphate -> ADP + phytate + H+  (cytosol)
   Genes: (PYU1_T011765) or (PYU1_T002675)

2. 5-diphosphoinositol-1,2,3,4,6-pentakisphosphate synthase
   phytate + ATP -> 1D-myoinositol 5-diphosphate 1,2,3,4,6-pentakisphosphate + ADP  (cytosol)
   Genes: (PYU1_T006945 and PYU1_T011590) or (PYU1_T007568 and PYU1_T001716) or (PYU1_T001716) or (PYU1_T001715)

3. ATP:1D-myo-inositol-5-diphosphate-pentakisphosphate phosphotransferase
   ATP + 1D-myoinositol 5-diphosphate 1,2,3,4,6-pentakisphosphate -> ADP + 1D-myo-inositol 1,5-bis(diphosphate) 2,3,4,6-tetrakisphosphate  (cytosol)
   Genes: (PYU1_T011590) or (PYU1_T006945) or (PYU1_T002885) or (PYU1_T006945 and PYU1_T011590)

4. RXN-10979
   ATP + 1D-myoinositol 5-diphosphate 1,2,3,4,6-pentakisphosphate -> ADP + 3,5-bisdiphosphoinositol-1D-myo-inositol 2,3,4,6-tetrakisphosphate  (cytosol)
   Genes: (PYU1_T006945 and PYU1_T011590) or (PYU1_T002885) or (PYU1_T006945) or (PYU1_T011590)

5. RXN-10971
   ATP + phytate + H+ -> ADP + 1D-myo-inositol 3-diphosphate 1,2,4,5,6-pentakisphosphate  (cytosol)
   Genes: (PYU1_T006945 and PYU1_T011590) or (PYU1_T007568 and PYU1_T001716) or (PYU1_T001716) or (PYU1_T001715)

6. RXN-10973
   1D-myo-inositol 3-diphosphate 1,2,4,5,6-pentakisphosphate + ATP -> 3,5-bisdiphosphoinositol-1D-myo-inositol 2,3,4,6-tetrakisphosphate + ADP + H+  (cytosol)
   Genes: (PYU1_T006945) or (PYU1_T011590) or (PYU1_T002885) or (PYU1_T006945 and PYU1_T011590)

7. ATP:1D-myo-inositol-hexakisphosphate phosphotransferase
   ATP + phytate -> ADP + 1D-myo-inositol 1-diphosphate 2,3,4,5,6-pentakisphosphate  (cytosol)
   Genes: (PYU1_T006945 and PYU1_T011590) or (PYU1_T002885) or (PYU1_T006945) or (PYU1_T011590) or (PYU1_T007568 and PYU1_T001716)

8. ATP:1D-myo-inositol 1-diphosphate 2,3,4,5,6-pentakisphosphate 5-phosphotransferase
   1D-myo-inositol 1-diphosphate 2,3,4,5,6-pentakisphosphate + ATP -> 1D-myo-inositol 1,5-bis(diphosphate) 2,3,4,6-tetrakisphosphate + ADP  (cytosol)
   Genes: (PYU1_T006945 and PYU1_T011590) or (PYU1_T007568 and PYU1_T001716) or (PYU1_T011590) or (PYU1_T002885) or (PYU1_T006945) or (PYU1_T001716) or (PYU1_T001715)

Subsystem: inositol diphosphates biosynthesis